Organism: Tripterygium wilfordii
Source: MapMan bin assignment (PLAZA 5.0)

Geranylgeranyl reductase (2):
TWI56G0208, TWI75G0125

MapMan bin: Coenzyme metabolism > chlorophyll metabolism > chlorophyll biosynthesis > de novo phytyl-diphosphate biosynthesis
Identifier: 7.13.1.8
Parent bin: Coenzyme metabolism > chlorophyll metabolism > chlorophyll biosynthesis
Child terms with annotated genes: Coenzyme metabolism > chlorophyll metabolism > chlorophyll biosynthesis > de novo phytyl-diphosphate biosynthesis > geranylgeranyl reductase (CHLP) (2)
